Succinyl-CoA degradation in Aspergillus nomiae NRRL 13137

Class: Ketone metabolism. Proteins placed by automatic annotation (unreviewed entries).

Sub-pathway: acetoacetyl-CoA from succinyl-CoA
Step 1 of 1: 3-oxoacid CoA-transferase (EC 2.8.3.5). Genes: ANOM_009435 (A0A0L1IQ27), ANOM_003805 (A0A0L1J758)
  a 3-oxo acid + succinyl-CoA = a 3-oxoacyl-CoA + succinate [RHEA:24564]
